One subsystem of EMBL GEMs Sphingomonas sanxanigenens DSM 19645 NX02, a genome-scale metabolic model of Sphingomonas sanxanigenens DSM 19645 NX02: 117 reactions and 53 genes.
The model file names no subsystems; reactions are grouped by the subsystem or pathway that their identifiers have in BiGG, VMH, KEGG or MetaCyc, so a group may be only a fragment of its pathway.

1. 3-oxoacyl-[acyl-carrier-protein] reductase (n-C4:0), EC 1.1.1.100
   Acetoacetyl-ACP + H+ + Nicotinamide adenine dinucleotide phosphate - reduced <=> (3R)-3-Hydroxyacyl-[acyl-carrier protein] + Nicotinamide adenine dinucleotide phosphate  (cytosol)
   Genes: WP_025290365.1 or WP_025291289.1 or WP_025292251.1 or WP_025294301.1 or WP_025294954.1

2. 3-hydroxyacyl-[acyl-carrier-protein] dehydratase (n-C4:0), EC 4.2.1.58
   (3R)-3-Hydroxyacyl-[acyl-carrier protein] => But-2-enoyl-[acyl-carrier protein] + H2O  (cytosol)
   Genes: WP_025292757.1

3. Enoyl-[acyl-carrier-protein] reductase (NADH) (n-C4:0), EC 2.3.1.-
   But-2-enoyl-[acyl-carrier protein] + H+ + Nicotinamide adenine dinucleotide - reduced => Butyryl-ACP (n-C4:0ACP) + Nicotinamide adenine dinucleotide  (cytosol)
   Genes: WP_025294031.1 or WP_025295173.1

4. 3-oxoacyl-[acyl-carrier-protein] synthase (n-C6:0), EC 2.3.1.86
   Butyryl-ACP (n-C4:0ACP) + H+ + Malonyl-[acyl-carrier protein] => 3-Oxohexanoyl-[acyl-carrier protein] + Acyl carrier protein + CO2  (cytosol)
   Genes: WP_025292249.1 or WP_025294427.1 or WP_025294823.1

5. 3-oxoacyl-[acyl-carrier-protein] reductase (n-C6:0), EC 2.3.1.86
   3-Oxohexanoyl-[acyl-carrier protein] + H+ + Nicotinamide adenine dinucleotide phosphate - reduced <=> (R)-3-Hydroxyhexanoyl-[acyl-carrier protein] + Nicotinamide adenine dinucleotide phosphate  (cytosol)
   Genes: WP_025290365.1 or WP_025291289.1 or WP_025292251.1 or WP_025294301.1 or WP_025294954.1

6. 3-hydroxyacyl-[acyl-carrier-protein] dehydratase (n-C6:0), EC 4.2.1.59
   (R)-3-Hydroxyhexanoyl-[acyl-carrier protein] => H2O + Trans-Hex-2-enoyl-[acyl-carrier protein]  (cytosol)
   Genes: WP_025292757.1

7. Enoyl-[acyl-carrier-protein] reductase (NADH) (n-C6:0), EC 2.3.1.-
   H+ + Nicotinamide adenine dinucleotide - reduced + Trans-Hex-2-enoyl-[acyl-carrier protein] => Hexanoyl-ACP (n-C6:0ACP) + Nicotinamide adenine dinucleotide  (cytosol)
   Genes: WP_025294031.1 or WP_025295173.1

8. 3-oxoacyl-[acyl-carrier-protein] synthase (n-C8:0), EC 2.3.1.86
   H+ + Hexanoyl-ACP (n-C6:0ACP) + Malonyl-[acyl-carrier protein] => 3-Oxooctanoyl-[acyl-carrier protein] + Acyl carrier protein + CO2  (cytosol)
   Genes: WP_025292249.1 or WP_025294427.1 or WP_025294823.1

9. 3-oxoacyl-[acyl-carrier-protein] reductase (n-C8:0), EC 2.3.1.86
   3-Oxooctanoyl-[acyl-carrier protein] + H+ + Nicotinamide adenine dinucleotide phosphate - reduced <=> (R)-3-Hydroxyoctanoyl-[acyl-carrier protein] + Nicotinamide adenine dinucleotide phosphate  (cytosol)
   Genes: WP_025290365.1 or WP_025291289.1 or WP_025292251.1 or WP_025294301.1 or WP_025294954.1

10. 3-hydroxyacyl-[acyl-carrier-protein] dehydratase (n-C8:0), EC 4.2.1.59
   (R)-3-Hydroxyoctanoyl-[acyl-carrier protein] => H2O + Trans-Oct-2-enoyl-[acyl-carrier protein]  (cytosol)
   Genes: WP_025292757.1

11. Enoyl-[acyl-carrier-protein] reductase (NADH) (n-C8:0), EC 2.3.1.-
   H+ + Nicotinamide adenine dinucleotide - reduced + Trans-Oct-2-enoyl-[acyl-carrier protein] => Nicotinamide adenine dinucleotide + Octanoyl-ACP (n-C8:0ACP)  (cytosol)
   Genes: WP_025294031.1 or WP_025295173.1

12. 3-oxoacyl-[acyl-carrier-protein] synthase (n-C10:0), EC 2.3.1.86
   H+ + Malonyl-[acyl-carrier protein] + Octanoyl-ACP (n-C8:0ACP) => 3-Oxodecanoyl-[acyl-carrier protein] + Acyl carrier protein + CO2  (cytosol)
   Genes: WP_025292249.1 or WP_025294427.1 or WP_025294823.1

13. 3-oxoacyl-[acyl-carrier-protein] reductase (n-C10:0), EC 2.3.1.86
   3-Oxodecanoyl-[acyl-carrier protein] + H+ + Nicotinamide adenine dinucleotide phosphate - reduced <=> (R)-3-Hydroxydecanoyl-[acyl-carrier protein] + Nicotinamide adenine dinucleotide phosphate  (cytosol)
   Genes: WP_025290365.1 or WP_025291289.1 or WP_025292251.1 or WP_025294301.1 or WP_025294954.1

14. 3-hydroxyacyl-[acyl-carrier-protein] dehydratase (n-C10:0), EC 4.2.1.59
   (R)-3-Hydroxydecanoyl-[acyl-carrier protein] => H2O + Trans-Dec-2-enoyl-[acyl-carrier protein]  (cytosol)
   Genes: WP_025292757.1

15. Enoyl-[acyl-carrier-protein] reductase (NADH) (n-C10:0), EC 2.3.1.-
   H+ + Nicotinamide adenine dinucleotide - reduced + Trans-Dec-2-enoyl-[acyl-carrier protein] => Decanoyl-ACP (n-C10:0ACP) + Nicotinamide adenine dinucleotide  (cytosol)
   Genes: WP_025294031.1 or WP_025295173.1

16. 3-oxoacyl-[acyl-carrier-protein] synthase (n-C12:0), EC 2.3.1.86
   Decanoyl-ACP (n-C10:0ACP) + H+ + Malonyl-[acyl-carrier protein] => 3-Oxododecanoyl-[acyl-carrier protein] + Acyl carrier protein + CO2  (cytosol)
   Genes: WP_025292249.1 or WP_025294427.1 or WP_025294823.1

17. 3-oxoacyl-[acyl-carrier-protein] reductase (n-C12:0), EC 2.3.1.86
   3-Oxododecanoyl-[acyl-carrier protein] + H+ + Nicotinamide adenine dinucleotide phosphate - reduced <=> (R)-3-Hydroxydodecanoyl-[acyl-carrier protein] + Nicotinamide adenine dinucleotide phosphate  (cytosol)
   Genes: WP_025290365.1 or WP_025291289.1 or WP_025292251.1 or WP_025294301.1 or WP_025294954.1

18. 3-hydroxyacyl-[acyl-carrier-protein] dehydratase (n-C12:0), EC 4.2.1.59
   (R)-3-Hydroxydodecanoyl-[acyl-carrier protein] => H2O + Trans-Dodec-2-enoyl-[acyl-carrier protein]  (cytosol)
   Genes: WP_025292757.1

19. Enoyl-[acyl-carrier-protein] reductase (NADH) (n-C12:0), EC 2.3.1.-
   H+ + Nicotinamide adenine dinucleotide - reduced + Trans-Dodec-2-enoyl-[acyl-carrier protein] => Dodecanoyl-ACP (n-C12:0ACP) + Nicotinamide adenine dinucleotide  (cytosol)
   Genes: WP_025294031.1 or WP_025295173.1

20. 3-oxoacyl-[acyl-carrier-protein] synthase (n-C14:0), EC 2.3.1.86
   Dodecanoyl-ACP (n-C12:0ACP) + H+ + Malonyl-[acyl-carrier protein] => 3-Oxotetradecanoyl-[acyl-carrier protein] + Acyl carrier protein + CO2  (cytosol)
   Genes: WP_025292249.1 or WP_025294427.1 or WP_025294823.1

21. 3-oxoacyl-[acyl-carrier-protein] reductase (n-C14:0), EC 2.3.1.86
   3-Oxotetradecanoyl-[acyl-carrier protein] + H+ + Nicotinamide adenine dinucleotide phosphate - reduced <=> (R)-3-Hydroxytetradecanoyl-[acyl-carrier protein] + Nicotinamide adenine dinucleotide phosphate  (cytosol)
   Genes: WP_025290365.1 or WP_025291289.1 or WP_025292251.1 or WP_025294301.1 or WP_025294954.1

22. 3-hydroxyacyl-[acyl-carrier-protein] dehydratase (n-C14:0), EC 4.2.1.59
   (R)-3-Hydroxytetradecanoyl-[acyl-carrier protein] => H2O + Trans-Tetradec-2-enoyl-[acyl-carrier protein]  (cytosol)
   Genes: WP_025292757.1

23. Enoyl-[acyl-carrier-protein] reductase (NADH) (n-C14:0), EC 2.3.1.-
   H+ + Nicotinamide adenine dinucleotide - reduced + Trans-Tetradec-2-enoyl-[acyl-carrier protein] => Myristoyl-ACP (n-C14:0ACP) + Nicotinamide adenine dinucleotide  (cytosol)
   Genes: WP_025294031.1 or WP_025295173.1

24. 3-oxoacyl-[acyl-carrier-protein] synthase (n-C16:0), EC 2.3.1.86
   H+ + Malonyl-[acyl-carrier protein] + Myristoyl-ACP (n-C14:0ACP) => 3-Oxohexadecanoyl-[acyl-carrier protein] + Acyl carrier protein + CO2  (cytosol)
   Genes: WP_025292249.1 or WP_025294427.1 or WP_025294823.1

25. 3-oxoacyl-[acyl-carrier-protein] reductase (n-C16:0), EC 2.3.1.86
   3-Oxohexadecanoyl-[acyl-carrier protein] + H+ + Nicotinamide adenine dinucleotide phosphate - reduced <=> R-3-hydroxypalmitoyl-[acyl-carrier protein] + Nicotinamide adenine dinucleotide phosphate  (cytosol)
   Genes: WP_025290365.1 or WP_025291289.1 or WP_025292251.1 or WP_025294301.1 or WP_025294954.1

26. 3-hydroxyacyl-[acyl-carrier-protein] dehydratase (n-C16:0), EC 4.2.1.59
   R-3-hydroxypalmitoyl-[acyl-carrier protein] => H2O + Trans-Hexadec-2-enoyl-[acyl-carrier protein]  (cytosol)
   Genes: WP_025292757.1

27. Enoyl-[acyl-carrier-protein] reductase (NADH) (n-C16:0), EC 1.3.1.9
   H+ + Nicotinamide adenine dinucleotide - reduced + Trans-Hexadec-2-enoyl-[acyl-carrier protein] => Nicotinamide adenine dinucleotide + Palmitoyl-ACP (n-C16:0ACP)  (cytosol)
   Genes: WP_025294031.1 or WP_025295173.1

28. 3-oxoacyl-[acyl-carrier-protein] synthase (n-C18:0), EC 2.3.1.41
   H+ + Malonyl-[acyl-carrier protein] + Palmitoyl-ACP (n-C16:0ACP) => 3-Oxooctadecanoyl-[acyl-carrier protein] + Acyl carrier protein + CO2  (cytosol)
   Genes: WP_025292249.1 or WP_025294427.1 or WP_025294823.1

29. 3-oxoacyl-[acyl-carrier-protein] reductase (n-C18:0), EC 1.1.1.100
   3-Oxooctadecanoyl-[acyl-carrier protein] + H+ + Nicotinamide adenine dinucleotide phosphate - reduced <=> (R)-3-Hydroxyoctadecanoyl-[acyl-carrier protein] + Nicotinamide adenine dinucleotide phosphate  (cytosol)
   Genes: WP_025290365.1 or WP_025291289.1 or WP_025292251.1 or WP_025294301.1 or WP_025294954.1

30. 3-hydroxyacyl-[acyl-carrier-protein] dehydratase (n-C18:0), EC 4.2.1.61
   (R)-3-Hydroxyoctadecanoyl-[acyl-carrier protein] => H2O + Trans-octadec-2-enoyl-[acyl-carrier protein]  (cytosol)
   Genes: WP_025292757.1

31. Enoyl-[acyl-carrier-protein] reductase (NADH) (n-C18:0), EC 1.3.1.9
   H+ + Nicotinamide adenine dinucleotide - reduced + Trans-octadec-2-enoyl-[acyl-carrier protein] => Nicotinamide adenine dinucleotide + Octadecanoyl-ACP (n-C18:0ACP)  (cytosol)
   Genes: WP_025294031.1 or WP_025295173.1

32. Enoyl-[acyl-carrier-protein] reductase (NADPH) (n-C18:0), EC 1.3.1.10
   H+ + Nicotinamide adenine dinucleotide phosphate - reduced + Trans-octadec-2-enoyl-[acyl-carrier protein] => Nicotinamide adenine dinucleotide phosphate + Octadecanoyl-ACP (n-C18:0ACP)  (cytosol)
   Genes: WP_025291878.1 or WP_025295173.1

33. Acyl-[acyl-carrier-protein] synthetase (n-C14:0), EC 6.2.1.20
   Acyl carrier protein + ATP + Tetradecanoate (n-C14:0) => AMP + Myristoyl-ACP (n-C14:0ACP) + Diphosphate  (cytosol)
   Genes: WP_025291315.1 or WP_025292036.1 or WP_084718169.1 or (WP_025292250.1 and WP_084718169.1)

34. Acyl-[acyl-carrier-protein] synthetase  (n-C14:1), EC 6.2.1.20
   Acyl carrier protein + ATP + Tetradecenoate (n-C14:1) => AMP + Diphosphate + Cis-tetradec-7-enoyl-[acyl-carrier protein] (n-C14:1)  (cytosol)
   Genes: WP_025291315.1 or WP_025292036.1 or WP_084718169.1 or (WP_025292250.1 and WP_084718169.1)

35. 3-oxoacyl-[acyl-carrier-protein] synthase (n-C16:1), EC 2.3.1.41
   H+ + Malonyl-[acyl-carrier protein] + Cis-tetradec-7-enoyl-[acyl-carrier protein] (n-C14:1) => 3-oxo-cis-palm-9-eoyl-[acyl-carrier protein] + Acyl carrier protein + CO2  (cytosol)
   Genes: WP_025292249.1 or WP_025294427.1 or WP_025294823.1

36. 3-oxoacyl-[acyl-carrier-protein] reductase (n-C16:1), EC 1.1.1.100
   3-oxo-cis-palm-9-eoyl-[acyl-carrier protein] + H+ + Nicotinamide adenine dinucleotide phosphate - reduced => (R)-3-hydroxy-cis-palm-9-eoyl-[acyl-carrier protein] + Nicotinamide adenine dinucleotide phosphate  (cytosol)
   Genes: WP_025290365.1 or WP_025291289.1 or WP_025292251.1 or WP_025294301.1 or WP_025294954.1

37. 3-hydroxyacyl-[acyl-carrier-protein] dehydratase (n-C16:1), EC 4.2.1.61
   (R)-3-hydroxy-cis-palm-9-eoyl-[acyl-carrier protein] => H2O + Trans-3-cis-9-palmitoleoyl-[acyl-carrier protein]  (cytosol)
   Genes: WP_025292757.1

38. Enoyl-[acyl-carrier-protein] reductase (NADH) (n-C16:1), EC 1.3.1.9
   H+ + Nicotinamide adenine dinucleotide - reduced + Trans-3-cis-9-palmitoleoyl-[acyl-carrier protein] => Cis-hexadec-9-enoyl-[acyl-carrier protein] (n-C16:1) + Nicotinamide adenine dinucleotide  (cytosol)
   Genes: WP_025294031.1 or WP_025295173.1

39. 3-oxoacyl-[acyl-carrier-protein] synthase (n-C18:1), EC 2.3.1.179
   H+ + Cis-hexadec-9-enoyl-[acyl-carrier protein] (n-C16:1) + Malonyl-[acyl-carrier protein] => 3-oxo-cis-vacc-11-enoyl-[acyl-carrier protein] + Acyl carrier protein + CO2  (cytosol)
   Genes: WP_025292249.1 or WP_025294427.1 or WP_025294823.1

40. 3-oxoacyl-[acyl-carrier-protein] reductase (n-C18:1), EC 1.1.1.100
   3-oxo-cis-vacc-11-enoyl-[acyl-carrier protein] + H+ + Nicotinamide adenine dinucleotide phosphate - reduced => (R)-3-hydroxy-cis-vacc-11-enoyl-[acyl-carrier protein] + Nicotinamide adenine dinucleotide phosphate  (cytosol)
   Genes: WP_025290365.1 or WP_025291289.1 or WP_025292251.1 or WP_025294301.1 or WP_025294954.1

41. 3-hydroxyacyl-[acyl-carrier-protein] dehydratase (n-C18:1), EC 4.2.1.61
   (R)-3-hydroxy-cis-vacc-11-enoyl-[acyl-carrier protein] => H2O + Trans-3-cis-11-vacceoyl-[acyl-carrier protein]  (cytosol)
   Genes: WP_025292757.1

42. Enoyl-[acyl-carrier-protein] reductase (NADH) (n-C18:1), EC 1.3.1.9
   H+ + Nicotinamide adenine dinucleotide - reduced + Trans-3-cis-11-vacceoyl-[acyl-carrier protein] => Nicotinamide adenine dinucleotide + Cis-octadec-11-enoyl-[acyl-carrier protein] (n-C18:1)  (cytosol)
   Genes: WP_025294031.1 or WP_025295173.1

43. Enoyl-[acyl-carrier-protein] reductase (NADPH) (n-C18:1), EC 1.3.1.10
   H+ + Nicotinamide adenine dinucleotide phosphate - reduced + Trans-3-cis-11-vacceoyl-[acyl-carrier protein] => Nicotinamide adenine dinucleotide phosphate + Cis-octadec-11-enoyl-[acyl-carrier protein] (n-C18:1)  (cytosol)
   Genes: WP_025291878.1 or WP_025295173.1

44. Acyl-[acyl-carrier-protein] synthetase  (n-C16:0), EC 6.2.1.20
   Acyl carrier protein + ATP + Hexadecanoate (n-C16:0) => AMP + Palmitoyl-ACP (n-C16:0ACP) + Diphosphate  (cytosol)
   Genes: WP_025291315.1 or WP_025292036.1 or WP_084718169.1 or (WP_025292250.1 and WP_084718169.1)

45. Acyl-[acyl-carrier-protein] synthetase  (n-C16:1)
   Acyl carrier protein + ATP + Hexadecenoate (n-C16:1) => AMP + Cis-hexadec-9-enoyl-[acyl-carrier protein] (n-C16:1) + Diphosphate  (cytosol)
   Genes: WP_025291315.1 or WP_025292036.1 or WP_084718169.1 or (WP_025292250.1 and WP_084718169.1)

46. Acyl-[acyl-carrier-protein] synthetase  (n-C18:1)
   Acyl carrier protein + ATP + Octadecenoate (n-C18:1) => AMP + Cis-octadec-11-enoyl-[acyl-carrier protein] (n-C18:1) + Diphosphate  (cytosol)
   Genes: WP_025291315.1 or WP_025292036.1 or WP_084718169.1 or (WP_025292250.1 and WP_084718169.1)

47. Acyl-[acyl-carrier-protein] synthetase  (n-C18:0), EC 6.2.1.20
   Acyl carrier protein + ATP + Octadecanoate (n-C18:0) => AMP + Octadecanoyl-ACP (n-C18:0ACP) + Diphosphate  (cytosol)
   Genes: WP_025291315.1 or WP_025292036.1 or (WP_025292250.1 and WP_084718169.1)

48. Acyl-[acyl-carrier-protein] synthetase  (n-C12:0), EC 6.2.1.
   Acyl carrier protein + ATP + Dodecanoate (n-C12:0) => AMP + Dodecanoyl-ACP (n-C12:0ACP) + Diphosphate  (cytosol)
   Genes: WP_025291315.1 or WP_025292036.1 or (WP_025292250.1 and WP_084718169.1)

49. Acyl-[acyl-carrier-protein] synthetase  (n-C10:0), EC 6.2.1.20
   Acyl carrier protein + ATP + Decanoate (n-C10:0) => AMP + Decanoyl-ACP (n-C10:0ACP) + Diphosphate  (cytosol)
   Genes: WP_025291315.1 or WP_025292036.1 or (WP_025292250.1 and WP_084718169.1)

50. Acyl-[acyl-carrier-protein] synthetase  (n-C8:0), EC 6.2.1.
   Acyl carrier protein + ATP + Octanoate (n-C8:0) => AMP + Octanoyl-ACP (n-C8:0ACP) + Diphosphate  (cytosol)
   Genes: WP_025291315.1 or WP_025292036.1 or (WP_025292250.1 and WP_084718169.1)

51. Fatty-acyl-ACP hydrolase, EC 3.1.2.21
   H2O + Octanoyl-ACP (n-C8:0ACP) => Acyl carrier protein + H+ + Octanoate (n-C8:0)  (cytosol)

52. Enoyl-[acyl-carrier-protein] reductase (NADPH) (n-C16:1), EC 1.3.1.10
   H+ + Nicotinamide adenine dinucleotide phosphate - reduced + Trans-3-cis-9-palmitoleoyl-[acyl-carrier protein] => Cis-hexadec-9-enoyl-[acyl-carrier protein] (n-C16:1) + Nicotinamide adenine dinucleotide phosphate  (cytosol)
   Genes: WP_025291878.1 or WP_025295173.1

53. Enoyl-[acyl-carrier-protein] reductase (NADPH) (n-C16:0), EC 1.3.1.10
   H+ + Nicotinamide adenine dinucleotide phosphate - reduced + Trans-Hexadec-2-enoyl-[acyl-carrier protein] => Nicotinamide adenine dinucleotide phosphate + Palmitoyl-ACP (n-C16:0ACP)  (cytosol)
   Genes: WP_025291878.1 or WP_025295173.1

54. Enoyl-[acyl-carrier-protein] reductase (NADPH) (n-C14:0), EC 2.3.1.86
   H+ + Nicotinamide adenine dinucleotide phosphate - reduced + Trans-Tetradec-2-enoyl-[acyl-carrier protein] => Myristoyl-ACP (n-C14:0ACP) + Nicotinamide adenine dinucleotide phosphate  (cytosol)
   Genes: WP_025291878.1 or WP_025295173.1

55. Enoyl-[acyl-carrier-protein] reductase (NADPH) (n-C12:0), EC 2.3.1.86
   H+ + Nicotinamide adenine dinucleotide phosphate - reduced + Trans-Dodec-2-enoyl-[acyl-carrier protein] => Dodecanoyl-ACP (n-C12:0ACP) + Nicotinamide adenine dinucleotide phosphate  (cytosol)
   Genes: WP_025291878.1 or WP_025295173.1

56. Enoyl-[acyl-carrier-protein] reductase (NADPH) (n-C10:0), EC 2.3.1.86
   H+ + Nicotinamide adenine dinucleotide phosphate - reduced + Trans-Dec-2-enoyl-[acyl-carrier protein] => Decanoyl-ACP (n-C10:0ACP) + Nicotinamide adenine dinucleotide phosphate  (cytosol)
   Genes: WP_025291878.1 or WP_025295173.1

57. Trans-2-decenoyl-ACP isomerase
   Trans-Dec-2-enoyl-[acyl-carrier protein] <=> Cis-dec-3-enoyl-[acyl-carrier protein] (n-C10:1)  (cytosol)
   Genes: WP_025292757.1

58. 3-oxoacyl-[acyl-carrier-protein] synthase (n-C12:1), EC 2.3.1.41
   Cis-dec-3-enoyl-[acyl-carrier protein] (n-C10:1) + H+ + Malonyl-[acyl-carrier protein] => 3-oxo-cis-dodec-5-enoyl-[acyl-carrier protein] + Acyl carrier protein + CO2  (cytosol)
   Genes: WP_025292249.1 or WP_025294427.1 or WP_025294823.1

59. 3-oxoacyl-[acyl-carrier-protein] reductase (n-C12:1), EC 1.1.1.100
   3-oxo-cis-dodec-5-enoyl-[acyl-carrier protein] + H+ + Nicotinamide adenine dinucleotide phosphate - reduced => (R)-3-hydroxy-cis-dodec-5-enoyl-[acyl-carrier protein] + Nicotinamide adenine dinucleotide phosphate  (cytosol)
   Genes: WP_025290365.1 or WP_025291289.1 or WP_025292251.1 or WP_025294301.1 or WP_025294954.1

60. 3-hydroxyacyl-[acyl-carrier-protein] dehydratase (n-C12:1), EC 4.2.1.61
   (R)-3-hydroxy-cis-dodec-5-enoyl-[acyl-carrier protein] => H2O + Trans-3-cis-5-dodecenoyl-[acyl-carrier protein]  (cytosol)
   Genes: WP_025292757.1

61. Enoyl-[acyl-carrier-protein] reductase (NADH) (n-C12:1), EC 1.3.1.9
   H+ + Nicotinamide adenine dinucleotide - reduced + Trans-3-cis-5-dodecenoyl-[acyl-carrier protein] => Cis-dodec-5-enoyl-[acyl-carrier protein] (n-C12:1) + Nicotinamide adenine dinucleotide  (cytosol)
   Genes: WP_025294031.1 or WP_025295173.1

62. 3-oxoacyl-[acyl-carrier-protein] synthase (n-C14:1), EC 2.3.1.41
   Cis-dodec-5-enoyl-[acyl-carrier protein] (n-C12:1) + H+ + Malonyl-[acyl-carrier protein] => 3-oxo-cis-myristol-7-eoyl-[acyl-carrier protein] + Acyl carrier protein + CO2  (cytosol)
   Genes: WP_025292249.1 or WP_025294427.1 or WP_025294823.1

63. 3-oxoacyl-[acyl-carrier-protein] reductase (n-C14:1), EC 1.1.1.100
   3-oxo-cis-myristol-7-eoyl-[acyl-carrier protein] + H+ + Nicotinamide adenine dinucleotide phosphate - reduced => (R)-3-hydroxy-cis-myristol-7-eoyl-[acyl-carrier protein] + Nicotinamide adenine dinucleotide phosphate  (cytosol)
   Genes: WP_025290365.1 or WP_025291289.1 or WP_025292251.1 or WP_025294301.1 or WP_025294954.1

64. 3-hydroxyacyl-[acyl-carrier-protein] dehydratase (n-C14:1), EC 4.2.1.61
   (R)-3-hydroxy-cis-myristol-7-eoyl-[acyl-carrier protein] => H2O + Trans-3-cis-7-myristoleoyl-[acyl-carrier protein]  (cytosol)
   Genes: WP_025292757.1

65. Enoyl-[acyl-carrier-protein] reductase (NADH) (n-C14:1), EC 1.3.1.9
   H+ + Nicotinamide adenine dinucleotide - reduced + Trans-3-cis-7-myristoleoyl-[acyl-carrier protein] => Nicotinamide adenine dinucleotide + Cis-tetradec-7-enoyl-[acyl-carrier protein] (n-C14:1)  (cytosol)
   Genes: WP_025294031.1 or WP_025295173.1

66. Enoyl-[acyl-carrier-protein] reductase (NADPH) (n-C14:1), EC 1.3.1.10
   H+ + Nicotinamide adenine dinucleotide phosphate - reduced + Trans-3-cis-7-myristoleoyl-[acyl-carrier protein] => Nicotinamide adenine dinucleotide phosphate + Cis-tetradec-7-enoyl-[acyl-carrier protein] (n-C14:1)  (cytosol)
   Genes: WP_025291878.1 or WP_025295173.1

67. Enoyl-[acyl-carrier-protein] reductase (NADPH) (n-C12:1), EC 1.3.1.10
   H+ + Nicotinamide adenine dinucleotide phosphate - reduced + Trans-3-cis-5-dodecenoyl-[acyl-carrier protein] => Cis-dodec-5-enoyl-[acyl-carrier protein] (n-C12:1) + Nicotinamide adenine dinucleotide phosphate  (cytosol)
   Genes: WP_025291878.1 or WP_025295173.1

68. Enoyl-[acyl-carrier-protein] reductase (NADPH) (n-C8:0), EC 2.3.1.86
   H+ + Nicotinamide adenine dinucleotide phosphate - reduced + Trans-Oct-2-enoyl-[acyl-carrier protein] => Nicotinamide adenine dinucleotide phosphate + Octanoyl-ACP (n-C8:0ACP)  (cytosol)
   Genes: WP_025291878.1 or WP_025295173.1

69. Enoyl-[acyl-carrier-protein] reductase (NADPH) (n-C6:0), EC 2.3.1.86
   H+ + Nicotinamide adenine dinucleotide phosphate - reduced + Trans-Hex-2-enoyl-[acyl-carrier protein] => Hexanoyl-ACP (n-C6:0ACP) + Nicotinamide adenine dinucleotide phosphate  (cytosol)
   Genes: WP_025291878.1 or WP_025295173.1

70. Enoyl-[acyl-carrier-protein] reductase (NADPH) (n-C4:0), EC 2.3.1.86
   But-2-enoyl-[acyl-carrier protein] + H+ + Nicotinamide adenine dinucleotide phosphate - reduced => Butyryl-ACP (n-C4:0ACP) + Nicotinamide adenine dinucleotide phosphate  (cytosol)
   Genes: WP_025291878.1 or WP_025295173.1

71. D-alanine-D-alanine ligase (reversible), EC 6.3.2.4
   2 D-Alanine + ATP <=> ADP + D-Alanyl-D-alanine + H+ + Phosphate  (cytosol)
   Genes: WP_047099712.1

72. UDP-N-acetylmuramoyl-L-alanyl-D-glutamyl-meso-2,6-diaminopimeloyl-D-alanyl-D-alanine synthetase, EC 6.3.2.10
   D-Alanyl-D-alanine + ATP + UDP-N-acetylmuramoyl-L-alanyl-D-gamma-glutamyl-meso-2,6-diaminopimelate => ADP + H+ + Phosphate + UDP-N-acetylmuramoyl-L-alanyl-D-glutamyl-meso-2,6-diaminopimeloyl-D-alanyl-D-alanine  (cytosol)
   Genes: WP_025290295.1

73. Phospho-N-acetylmuramoyl-pentapeptide-transferase (meso-2,6-diaminopimelate), EC 2.7.8.13
   Undecaprenyl phosphate + UDP-N-acetylmuramoyl-L-alanyl-D-glutamyl-meso-2,6-diaminopimeloyl-D-alanyl-D-alanine => Undecaprenyl-diphospho-N-acetylmuramoyl-L-alanyl-D-glutamyl-meso-2,6-diaminopimeloyl-D-alanyl-D-alanine + UMP  (cytosol)
   Genes: WP_025290296.1

74. UDP-N-acetylglucosamine-N-acetylmuramyl-(pentapeptide)pyrophosphoryl-undecaprenol N-acetylglucosamine transferase, EC 2.4.1.227
   UDP-N-acetyl-D-glucosamine + Undecaprenyl-diphospho-N-acetylmuramoyl-L-alanyl-D-glutamyl-meso-2,6-diaminopimeloyl-D-alanyl-D-alanine => H+ + Undecaprenyl-diphospho-N-acetylmuramoyl-(N-acetylglucosamine)-L-ala-D-glu-meso-2,6-diaminopimeloyl-D-ala-D-ala + UDP  (cytosol)
   Genes: WP_025290299.1

75. Ethanolamine ammonia-lyase, EC 4.3.1.7
   Ethanolamine => Acetaldehyde + Ammonium  (cytosol)
   Genes: WP_025291610.1 and WP_025291611.1

76. Fatty-acid-CoA ligase (decanoate transport via vectoral Co-A coupling)
   ATP [cytosol] + Coenzyme A [cytosol] + Decanoate (n-C10:0) [periplasm] + H+ [periplasm] => AMP [cytosol] + Decanoyl-CoA (n-C10:0CoA) [cytosol] + H+ [cytosol] + Diphosphate [cytosol]
   Genes: WP_025291290.1 or WP_025292205.1 or WP_025295320.1 or WP_039997546.1

77. Fatty-acid-CoA thioesterase (decanoate), EC 3.1.2.2
   Decanoyl-CoA (n-C10:0CoA) + H2O => Coenzyme A + Decanoate (n-C10:0) + H+  (cytosol)

78. Fatty-acid-CoA ligase (dodecanoate transport via vectoral Co-A coupling)
   ATP [cytosol] + Coenzyme A [cytosol] + Dodecanoate (n-C12:0) [periplasm] + H+ [periplasm] => AMP [cytosol] + Dodecanoyl-CoA (n-C12:0CoA) [cytosol] + H+ [cytosol] + Diphosphate [cytosol]
   Genes: WP_025291290.1 or WP_025292205.1 or WP_025295320.1 or WP_039997546.1

79. Fatty-acid-CoA ligase (tetradecanoate transport via vectoral Co-A coupling)
   ATP [cytosol] + Coenzyme A [cytosol] + H+ [periplasm] + Tetradecanoate (n-C14:0) [periplasm] => AMP [cytosol] + H+ [cytosol] + Diphosphate [cytosol] + Tetradecanoyl-CoA (n-C14:0CoA) [cytosol]
   Genes: WP_025291290.1 or WP_025292205.1 or WP_025295320.1 or WP_039997546.1

80. Fatty-acid-CoA ligase (tetradecenoate transport via vectoral Co-A coupling)
   ATP [cytosol] + Coenzyme A [cytosol] + H+ [periplasm] + Tetradecenoate (n-C14:1) [periplasm] => AMP [cytosol] + H+ [cytosol] + Diphosphate [cytosol] + Tetradecenoyl-CoA (n-C14:1CoA) [cytosol]
   Genes: WP_025291290.1 or WP_025292205.1 or WP_025295320.1 or WP_039997546.1

81. Fatty-acid-CoA ligase (hexadecanoate transport via vectoral Co-A coupling)
   ATP [cytosol] + Coenzyme A [cytosol] + H+ [periplasm] + Hexadecanoate (n-C16:0) [periplasm] => AMP [cytosol] + H+ [cytosol] + Palmitoyl-CoA (n-C16:0CoA) [cytosol] + Diphosphate [cytosol]
   Genes: WP_025291290.1 or WP_025292205.1 or WP_025295320.1 or WP_039997546.1

82. Fatty-acid-CoA ligase (hexadecenoate transport via vectoral Co-A coupling)
   ATP [cytosol] + Coenzyme A [cytosol] + H+ [periplasm] + Hexadecenoate (n-C16:1) [periplasm] => AMP [cytosol] + H+ [cytosol] + Hexadecenoyl-CoA (n-C16:1CoA) [cytosol] + Diphosphate [cytosol]
   Genes: WP_025291290.1 or WP_025292205.1 or WP_025295320.1 or WP_039997546.1

83. Fatty-acid-CoA ligase (octadecanoate transport via vectoral Co-A coupling)
   ATP [cytosol] + Coenzyme A [cytosol] + H+ [periplasm] + Octadecanoate (n-C18:0) [periplasm] => AMP [cytosol] + H+ [cytosol] + Diphosphate [cytosol] + Stearoyl-CoA (n-C18:0CoA) [cytosol]
   Genes: WP_025291290.1 or WP_025292205.1 or WP_025295320.1 or WP_039997546.1

84. Fatty-acid-CoA ligase (octadecenoate transport via vectoral Co-A coupling)
   ATP [cytosol] + Coenzyme A [cytosol] + H+ [periplasm] + Octadecenoate (n-C18:1) [periplasm] => AMP [cytosol] + H+ [cytosol] + Octadecenoyl-CoA (n-C18:1CoA) [cytosol] + Diphosphate [cytosol]
   Genes: WP_025291290.1 or WP_025292205.1 or WP_025295320.1 or WP_039997546.1

85. Fatty-acid-CoA ligase (hexanoate transport via vectoral Co-A coupling)
   ATP [cytosol] + Coenzyme A [cytosol] + H+ [periplasm] + Hexanoate (n-C6:0) [periplasm] => AMP [cytosol] + H+ [cytosol] + Hexanoyl-CoA (n-C6:0CoA) [cytosol] + Diphosphate [cytosol]
   Genes: WP_025291290.1 or WP_025292205.1 or WP_025295320.1 or WP_039997546.1

86. Fatty-acid-CoA ligase (octanoate transport via vectoral Co-A coupling)
   ATP [cytosol] + Coenzyme A [cytosol] + H+ [periplasm] + Octanoate (n-C8:0) [periplasm] => AMP [cytosol] + H+ [cytosol] + Octanoyl-CoA (n-C8:0CoA) [cytosol] + Diphosphate [cytosol]
   Genes: WP_025291290.1 or WP_025292205.1 or WP_025295320.1 or WP_039997546.1

87. Glucosamine-1-phosphate N-acetyltransferase, EC 2.3.1.157
   Acetyl-CoA + D-Glucosamine 1-phosphate => N-Acetyl-D-glucosamine 1-phosphate + Coenzyme A + H+  (cytosol)
   Genes: WP_025292055.1 or WP_025294733.1

88. UDP-N-acetylglucosamine diphosphorylase, EC 2.7.7.23
   N-Acetyl-D-glucosamine 1-phosphate + H+ + UTP => Diphosphate + UDP-N-acetyl-D-glucosamine  (cytosol)
   Genes: WP_025292055.1 or WP_025294733.1

89. UDP-N-acetylglucosamine 1-carboxyvinyltransferase, EC 2.5.1.7
   Phosphoenolpyruvate + UDP-N-acetyl-D-glucosamine => Phosphate + UDP-N-acetyl-3-O-(1-carboxyvinyl)-D-glucosamine  (cytosol)
   Genes: WP_025295404.1

90. UDP-N-acetylenolpyruvoylglucosamine reductase, EC 1.3.1.98
   H+ + Nicotinamide adenine dinucleotide phosphate - reduced + UDP-N-acetyl-3-O-(1-carboxyvinyl)-D-glucosamine => Nicotinamide adenine dinucleotide phosphate + UDP-N-acetylmuramate  (cytosol)
   Genes: WP_025290301.1

91. UDP-N-acetylmuramoyl-L-alanine synthetase, EC 6.3.2.8
   L-Alanine + ATP + UDP-N-acetylmuramate => ADP + H+ + Phosphate + UDP-N-acetylmuramoyl-L-alanine  (cytosol)
   Genes: WP_025290300.1 or WP_025294595.1

92. UDP-N-acetylmuramoyl-L-alanyl-D-glutamate synthetase, EC 6.3.2.9
   ATP + D-Glutamate + UDP-N-acetylmuramoyl-L-alanine => ADP + H+ + Phosphate + UDP-N-acetylmuramoyl-L-alanyl-D-glutamate  (cytosol)
   Genes: WP_084717565.1

93. UDP-N-acetylmuramoyl-L-alanyl-D-glutamyl-meso-2,6-diaminopimelate synthetase, EC 6.3.2.13
   Meso-2,6-Diaminoheptanedioate + ATP + UDP-N-acetylmuramoyl-L-alanyl-D-glutamate => ADP + H+ + Phosphate + UDP-N-acetylmuramoyl-L-alanyl-D-gamma-glutamyl-meso-2,6-diaminopimelate  (cytosol)
   Genes: WP_025290294.1

94. Alpha-D-glucose cytidylyltransferase, EC 2.7.7.33
   CTP + D-Glucose 1-phosphate + H+ <=> Diphosphate + CDP-glucose  (cytosol)

95. CDP glucose 4 6 dehydratase, EC 4.2.1.45
   CDP-glucose => H2O + CDP-4-dehydro-6-deoxy-D-glucose  (cytosol)

96. CDP 4 dehydro 6 deoxyglucose reductase
   H+ + Nicotinamide adenine dinucleotide - reduced + CDP-4-dehydro-6-deoxy-D-glucose => H2O + Nicotinamide adenine dinucleotide + CDP-4-dehydro-3-6-dideoxy-D-glucose  (cytosol)

97. CDP abequose synthase
   H+ + Nicotinamide adenine dinucleotide - reduced + CDP-4-dehydro-3-6-dideoxy-D-glucose => Nicotinamide adenine dinucleotide + CDP-abequose  (cytosol)

98. Abequosyl transferase
   CDP-abequose + Undecaprenyl diphosphate galactose-rhamnose-mannose => CDP + H+ + Undecaprenyl diphosphate galactose-rhamnose-mannose-abequose  (cytosol)

99. O-antigen Acetyl-Transferase
   Acetyl-CoA + Undecaprenyl diphosphate galactose-rhamnose-mannose-abequose => Coenzyme A + Undecaprenyl diphosphate galactose-rhamnose-mannose-abequose-acetyl  (cytosol)

100. Glucose-1-phosphate thymidylyltransferase, EC 2.7.7.24
   DTTP + D-Glucose 1-phosphate + H+ => DTDPglucose + Diphosphate  (cytosol)
   Genes: WP_025295304.1

101. DTDPglucose 4,6-dehydratase, EC 4.2.1.46
   DTDPglucose => DTDP-4-dehydro-6-deoxy-D-glucose + H2O  (cytosol)
   Genes: WP_025291363.1 or WP_025295306.1

102. DTDP-4-dehydrorhamnose 3,5-epimerase, EC 5.1.3.13
   DTDP-4-dehydro-6-deoxy-D-glucose => DTDP-4-dehydro-6-deoxy-L-mannose  (cytosol)
   Genes: WP_025295307.1

103. DTDP-4-dehydrorhamnose reductase, EC 1.1.1.133
   DTDP-4-dehydro-6-deoxy-L-mannose + H+ + Nicotinamide adenine dinucleotide phosphate - reduced => DTDP-L-rhamnose + Nicotinamide adenine dinucleotide phosphate  (cytosol)
   Genes: WP_025295305.1

104. Rhamnosyl transferase
   DTDP-L-rhamnose + Undecaprenyl diphosphate galactose => DTDP + H+ + Undecaprenyl diphosphate galactose-rhamnose  (cytosol)

105. Mannosyl transferase
   GDP-D-mannose + Undecaprenyl diphosphate galactose-rhamnose => GDP + H+ + Undecaprenyl diphosphate galactose-rhamnose-mannose  (cytosol)

106. UTP-glucose-1-phosphate uridylyltransferase (irreversible), EC 2.7.7.9
   D-Glucose 1-phosphate + H+ + UTP => Diphosphate + UDPglucose  (cytosol)
   Genes: WP_025291187.1

107. UDPglucose 6-dehydrogenase, EC 1.1.1.22
   H2O + 2 Nicotinamide adenine dinucleotide + UDPglucose => 3 H+ + 2 Nicotinamide adenine dinucleotide - reduced + UDP-D-glucuronate  (cytosol)
   Genes: WP_025290964.1

108. Glutamine-fructose-6-phosphate transaminase, EC 2.6.1.16
   D-Fructose 6-phosphate + L-Glutamine => D-Glucosamine 6-phosphate + L-Glutamate  (cytosol)
   Genes: WP_025292056.1

109. Phosphoglucosamine mutase, EC 5.4.2.10
   D-Glucosamine 1-phosphate <=> D-Glucosamine 6-phosphate  (cytosol)
   Genes: WP_025293128.1

110. Glutamate racemase, EC 5.1.1.3
   D-Glutamate <=> L-Glutamate  (cytosol)
   Genes: WP_025295577.1

111. Myo-inositol 1-phosphatase, EC 3.1.3.25
   H2O + 1D-myo-Inositol 1-phosphate => Myo-Inositol + Phosphate  (cytosol)
   Genes: WP_025290527.1 or WP_025291178.1 or WP_025294493.1 or WP_025294752.1

112. Phosphlipase A (phosphatidylethanolamine)
   H2O + 0.02 Phosphatidylethanolamine (ecoli) => H+ + 0.36 Hexadecanoate (n-C16:0) + 0.07 Hexadecenoate (n-C16:1) + 0.5 Octadecenoate (n-C18:1) + 0.02 Tetradecanoate (n-C14:0) + 0.05 Tetradecenoate (n-C14:1) + 0.02 Acyl-glycerophosphoethanolamine (E.coli)  (cytosol)
   Genes: WP_025290625.1

113. Lysophospholipase L (acyl-glycerophosphoethanolamine)
   H2O + 0.02 Acyl-glycerophosphoethanolamine (E.coli) => Sn-Glycero-3-phosphoethanolamine + H+ + 0.36 Hexadecanoate (n-C16:0) + 0.07 Hexadecenoate (n-C16:1) + 0.5 Octadecenoate (n-C18:1) + 0.02 Tetradecanoate (n-C14:0) + 0.05 Tetradecenoate (n-C14:1)  (cytosol)
   Genes: WP_039997100.1

114. Undecaprenyl-diphosphatase
   H2O + Undecaprenyl diphosphate => H+ + Phosphate + Undecaprenyl phosphate  (cytosol)
   Genes: WP_025294356.1

115. Undecaprenol-phosphate galactosephosphotransferase
   2 H+ + Undecaprenyl phosphate + UDPgalactose => UMP + Undecaprenyl diphosphate galactose  (cytosol)

116. GDP-mannose phyrophosphatase, EC 3.6.1.21
   GDP-D-mannose + H2O => GMP + 2 H+ + D-Mannose 1-phosphate  (cytosol)

117. Mannose-1-phosphate guanylyltransferase (GDP), EC 2.7.7.22
   GDP + H+ + D-Mannose 1-phosphate => GDP-D-mannose + Phosphate  (cytosol)
   Genes: WP_025294389.1 or WP_047100446.1

Subsystem: Cell Envelope Biosynthesis